Organism: Halomicronema hongdechloris C2206, genome GCF_002075285.3 (Cyanobacteriota); 5 of 12 orthologous groups of one pathway present.

- RlmE, 23S rRNA U2552 (ribose-2'-O)-methylase RlmE/FtsJ (COG0293; EC 2.1.1.166): XM38_RS06145 (WP_137455027.1, 321 aa)
  uridine(2552) in 23S rRNA + S-adenosyl-L-methionine = 2'-O-methyluridine(2552) in 23S rRNA + S-adenosyl-L-homocysteine + H(+)
- RlmL, 23S rRNA G2445 N2-methylase RlmL (COG0116; EC 2.1.1.173): XM38_RS24710 (WP_080805372.1, 374 aa)
  guanosine(2445) in 23S rRNA + S-adenosyl-L-methionine = N(2)-methylguanosine(2445) in 23S rRNA + S-adenosyl-L-homocysteine + H(+)
- RlmN, 23S rRNA A2503 and tRNA A37 adenine C2-methylase RlmN (COG0820; EC 2.1.1.192): XM38_RS24495 (WP_080805215.1, 351 aa)
  (1) adenosine(2503) in 23S rRNA + 2 reduced [2Fe-2S]-[ferredoxin] + 2 S-adenosyl-L-methionine = 2-methyladenosine(2503) in 23S rRNA + 5'-deoxyadenosine + L-methionine + 2 oxidized [2Fe-2S]-[ferredoxin] + S-adenosyl-L-homocysteine. (2) adenosine(37) in tRNA + 2 reduced [2Fe-2S]-[ferredoxin] + 2 S-adenosyl-L-methionine = 2-methyladenosine(37) in tRNA + 5'-deoxyadenosine + L-methionine + 2 oxidized [2Fe-2S]-[ferredoxin] + S-adenosyl-L-homocysteine
- RluA, 23S rRNA- or tRNA-specific pseudouridine synthase RluA (COG0564; EC 5.4.99.28;EC 5.4.99.29): XM38_RS09910 (WP_202979013.1, 321 aa), XM38_RS22935 (WP_088431157.1, 107 aa)
  uridine(32) in tRNA = pseudouridine(32) in tRNA; uridine(746) in 23S rRNA = pseudouridine(746) in 23S rRNA
- MrnC, 23S rRNA maturation mini-RNase III (COG1939; EC 3.1.26.-): XM38_RS13085 (WP_080812109.1, 149 aa)
Not found in this genome: RlmF (COG3129), RlmH (COG1576), RlmJ (COG2961), RlmK (COG1092), RlmM (COG2933), RlhA (COG0826), YhaM (COG3481)

Pathway or system: 23S rRNA modification.
